Organism: Marchantia polymorpha
Source: MpolymorphaCyc enzyme list, placed on PMN pathways by enzyme name (computationally predicted pathway/genome database)

Steps:
1. (+)-7-epi-jasmonoyl-L-isoleucine + NADPH + dioxygen + H+ => (+)-7-epi-12-hydroxyjasmonoyl-L-isoleucine + NADP+ + H2O (EC 1.14.13)
   enzyme: jasmonoyl-L-amino acid 12-hydroxylase, encoded by Mapoly0023s0003
2. (+)-7-epi-12-hydroxyjasmonoyl-L-isoleucine + a reduced [NADPH-hemoprotein reductase] + dioxygen => (+)-7-epi-12-oxojasmonoyl-L-isoleucine + an oxidized [NADPH-hemoprotein reductase] + 2 H2O
   no enzyme is linked to this step in the database
3. (+)-7-epi-12-oxojasmonoyl-L-isoleucine + a reduced [NADPH-hemoprotein reductase] + dioxygen => (+)-7-epi-12-hydroxy-12-oxojasmonoyl-L-isoleucine + H2O + an oxidized [NADPH-hemoprotein reductase] + H+
   no enzyme is linked to this step in the database
4. (+)-7-epi-12-hydroxyjasmonoyl-L-isoleucine + H2O => cis-tuberonic acid + L-isoleucine (EC 3.5.1.127)
   enzyme: jasmonoyl-L-isoleucine hydrolase, encoded by Mapoly0001s0346
   follows step 1
5. UDP-α-D-glucose + cis-tuberonic acid => cis-tuberonic acid glucoside + UDP + H+ (EC 2.4.1.-)
   no enzyme is linked to this step in the database
6. tuberonic acid + 3'-phosphoadenylyl-sulfate => adenosine 3',5'-bisphosphate + a 12-hydroxyjasmonate sulfate + H+ (EC 2.8.2)
   no enzyme is linked to this step in the database
   follows step 4

Genes (2): Mapoly0023s0003, Mapoly0001s0346

The pathway described above is: jasmonoyl-L-isoleucine inactivation

Identifier: PWY-7859
Pathway class: Metabolite Inactivation
Linked pathways: (+)-7-epi-jasmonoyl-L-isoleucine -> jasmonoyl-amino acid conjugates biosynthesis I
Expected taxonomic range: Viridiplantae
Expected taxonomic range: Viridiplantae
References: PMID 27459369, 17995915, 21576464, 25210037, 24467969, 12637544

Summary (from the reference record of this pathway):
Jasmonates, including the conjugate jasmonoyl-L-isoleucine (JA-ILe), are an important class of compounds, related to jasmonic acid, found in many, if not all, plant species. These compounds may participate in a number of biological processes including resistance to herbivores and some pathogens, senescence, reproductive development, and protection against ozone [PMID 16807821, 17513307, 19025383]. The hormonal action of jasmonate is controlled by the precise balance between its biosynthesis and inactivation. One of the main inactivation pathways is the oxidation of jasmonoyl-L-isoleucine at the C-12 position. Three successive oxidation steps, catalyzed by cytochromes P450 CYP94B3 and CYP94C1, can convert the compound to (+)-7-epi-12-hydroxyjasmonoyl-L-isoleucine (12-OHJA), (+)-7-epi-12-oxojasmonoyl-L-isoleucine and (+)-7-epi-12-hydroxy-12-oxojasmonoyl-L-isoleucine [PMID 22215670, 26164240]. The biological role of 12-OHJA is ambiguous. It has been shown to induce tuber formation in potatoes. It appears not to effect root growth and germination in tomato [PMID 17995915], although it does prompt distinct sets of transcriptional changes in that plant [PMID 17995915]. 12OH-JA-Ile is less effective than JA-Ile in promoting COI1-JAZ interaction, although it still maintains some activity as a receptor ligand [PMID 21576464]. 12COOH-JA-Ile, on the other hand, is completely inactive in promoting COI1-JAZ interaction [PMID 25210037]. A branching point exists at the level of (+)-7-epi-12-hydroxyjasmonoyl-L-isoleucine due to the action of hydrolases encoded by the ILL4 and ILL6 genes, which liberate the isoleucyl group, generating cis-tuberonic acid, which so far appears to be inactive. cis-tuberonic acid is known to be sulfated into a 12-hydroxyjasmonate sulfate (12-OHJA) [PMID 17995915] and glucosylated into cis-tuberonic acid glucoside [PMID 24467969]. No biological activity has been attributed to the sulfated 12-OHJA derivative. Unlike methyl JA, a 12-hydroxyjasmonate sulfate does not inhibit germination or root elongation in tomato seedlings [PMID 17995915]. Its fate is also not clear, but it is not likely to be a hydrolyzable storage form of hydroxyjasmonate because the Arabidopsis genome is not predicted to encode sulfatases [PMID 12637544].
